Organism: Pontivivens marinum. Proteins placed by automatic annotation (unreviewed entries).

Sub-pathway: protein N(6)-(lipoyl)lysine from octanoyl-[acyl-carrier-protein]
Step 1 of 2: lipoyl(octanoyl) transferase (EC 2.3.1.181). Genes: lipB (SAMN06273572_102204, A0A2C9CQP3)
  octanoyl-[ACP] + L-lysyl-[protein] = N(6)-octanoyl-L-lysyl-[protein] + holo-[ACP] + H(+) [RHEA:17665]
Step 2 of 2: lipoyl synthase (EC 2.8.1.8). Genes: lipA (SAMN06273572_102179, A0A2C9CQL4)
  [[Fe-S] cluster scaffold protein carrying a second [4Fe-4S](2+) cluster] + N(6)-octanoyl-L-lysyl-[protein] + 2 oxidized [2Fe-2S]-[ferredoxin] + 2 S-adenosyl-L-methionine + 4 H(+) = [[Fe-S] cluster scaffold protein] + N(6)-[(R)-dihydrolipoyl]-L-lysyl-[protein] + 4 Fe(3+) + 2 hydrogen sulfide + 2 5'-deoxyadenosine + 2 L-methionine + 2 reduced [2Fe-2S]-[ferredoxin] [RHEA:16585]

Pathway: protein lipoylation via endogenous pathway (protein modification) in Pontivivens marinum.
